D-alanine biosynthesis in Paucimonas lemoignei

Class: Amino-acid biosynthesis. Proteins placed by automatic annotation (unreviewed entries).

Sub-pathway: D-alanine from L-alanine
Step 1 of 1: alanine racemase (EC 5.1.1.1). Genes: EDC30_101175 (A0A4R3I2I1)
  L-alanine = D-alanine [RHEA:20249]
